A KEGG organism pathway
Organism: Rhodococcus erythropolis CCM2595 (Prokaryotes > Bacteria > Actinomycetota > Rhodococcus)
Derived from the reference map by orthology, which does not show that the pathway is active here.

Reaction sequence 1 (genes listed for only part of it)
1. Toluene => Benzyl alcohol. Reaction R02550. No gene is listed for this step.
2. Benzyl alcohol => Benzaldehyde. Benzyl alcohol + NAD+ <=> Benzaldehyde + NADH + H+ (R01763, EC 1.1.1.90). Catalysed by aryl-alcohol dehydrogenase: O5Y_22645.
3. Benzaldehyde => Benzoate. Benzaldehyde + NAD+ + H2O <=> Benzoate + NADH + H+ (R01419, EC 1.2.1.28). Catalysed by benzaldehyde dehydrogenase (NAD): O5Y_26650.

Further reactions
* 3-Hydroxybenzaldehyde => 3-Hydroxybenzoate. 3-Hydroxybenzaldehyde + NAD+ + H2O <=> 3-Hydroxybenzoate + NADH + H+ (R07667, EC 1.2.1.28). Catalysed by benzaldehyde dehydrogenase (NAD): O5Y_26650.
* 4-Hydroxybenzaldehyde => 4-Hydroxybenzoate. 4-Hydroxybenzaldehyde + NAD+ + H2O <=> 4-Hydroxybenzoate + NADH + H+ (R01293, EC 1.2.1.28). Catalysed by benzaldehyde dehydrogenase (NAD): O5Y_26650.
* 4-Methylcatechol => 3-Methyl-cis,cis-hexadienedioate. 4-Methylcatechol + Oxygen <=> 3-Methyl-cis,cis-hexadienedioate (R05299, EC 1.13.11.1). Catalysed by catechol 1,2-dioxygenase: O5Y_25770.
* 3-Methyl-cis,cis-hexadienedioate => 4-Methylmuconolactone. 4-Methylmuconolactone <=> 3-Methyl-cis,cis-hexadienedioate (R05300, EC 5.5.1.1). Catalysed by muconate cycloisomerase: O5Y_25765.
* 3-Methyl-cis,cis-hexadienedioate <=> 3-Methylmuconolactone (R09229, EC 5.5.1.1). Catalysed by muconate cycloisomerase: O5Y_25765.
* 3-Chloro-2-methyldienelactone => 3-Chloro-2-methylmaleylacetate. 3-Chloro-2-methyldienelactone + H2O <=> 3-Chloro-2-methylmaleylacetate (R09220, EC 3.1.1.45). Catalysed by carboxymethylenebutenolidase: O5Y_01500, O5Y_25140, O5Y_26015.
* 2-Chloro-5-methyl-cis-dienelactone => 2-Chloro-5-methylmaleylacetate. 2-Chloro-5-methyl-cis-dienelactone + H2O <=> 2-Chloro-5-methylmaleylacetate (R09222, EC 3.1.1.45). Catalysed by carboxymethylenebutenolidase: O5Y_01500, O5Y_25140, O5Y_26015.
* 2-Chloro-5-methylmaleylacetate => 5-Methylmaleylacetate. 2-Chloro-5-methylmaleylacetate + NADH + H+ <=> 5-Methylmaleylacetate + NAD+ + Hydrochloric acid (R09223, EC 1.3.1.32). Catalysed by maleylacetate reductase: O5Y_03880, O5Y_27865.
* 5-Methylmaleylacetate => 2-Methyl-3-oxoadipate. 5-Methylmaleylacetate + NADH + H+ <=> 2-Methyl-3-oxoadipate + NAD+ (R09224, EC 1.3.1.32). Catalysed by maleylacetate reductase: O5Y_03880, O5Y_27865.

This pathway is Toluene degradation - Rhodococcus erythropolis CCM2595.
KEGG pathway rey00623
Class: Metabolism > Xenobiotics biodegradation and metabolism
